Organism: Beta vulgaris
Source: MapMan bin assignment (PLAZA 5.0)

Genes assigned to this bin (1):
- EL10Ac9g21856

MapMan bin: Clade-specific metabolism > Brassicaceae > glucosinolate biosynthesis > methylthioalkylmalate dehydrogenase (IPMDH)
Identifier: 30.1.1.4
Parent bin: Clade-specific metabolism > Brassicaceae > glucosinolate biosynthesis
